Glycogen biosynthesis in Leptotrichia shahii

Class: Glycan biosynthesis. Proteins placed by automatic annotation (unreviewed entries).

Member: glucose-1-phosphate adenylyltransferase (EC 2.7.7.27). Genes: glgC (JCM16776_0092, A0A510JKW3)
  alpha-D-glucose 1-phosphate + ATP + H(+) = ADP-alpha-D-glucose + diphosphate [RHEA:12120]
Member: starch synthase (EC 2.4.1.21). Genes: glgA (JCM16776_0091, A0A510JL54)
  [(1->4)-alpha-D-glucosyl](n) + ADP-alpha-D-glucose = [(1->4)-alpha-D-glucosyl](n+1) + ADP + H(+) [RHEA:18189]
